# Chloroalkane and chloroalkene degradation - Rathayibacter sp. VKM Ac-2759
KEGG pathway rath00625
Organism: Rathayibacter sp. VKM Ac-2759 (Prokaryotes > Bacteria > Actinomycetota > Rathayibacter)
Projected from a reference pathway through KEGG orthologs, so not all of it need apply to this organism.
Only part of this genome's gene assignments is listed here.
Class: Metabolism > Xenobiotics biodegradation and metabolism

## Reactions
Formaldehyde => Formate. Formaldehyde + NAD+ + H2O <=> Formate + NADH + H+ (R00604, EC 1.2.1.46). Catalysed by glutathione-independent formaldehyde dehydrogenase: fdhA (GSU68_04970).
